Organism: Macaca nemestrina. Proteins placed by automatic annotation (unreviewed entries).

Member: very-long-chain 3-oxoacyl-CoA synthase (EC 2.3.1.199). Genes: ELOVL3 (A0A2K6B3B8), ELOVL2 (A0A2K6DRV5)
  a very-long-chain acyl-CoA + malonyl-CoA + H(+) = a very-long-chain 3-oxoacyl-CoA + CO2 + CoA [RHEA:32727]
Member: very-long-chain 3-oxoacyl-CoA synthase (EC 2.3.1.199). Genes: ELOVL5 (A0A2K6E3Q4)
  a very-long-chain acyl-CoA + malonyl-CoA + H(+) = a very-long-chain 3-oxoacyl-CoA + CO2 + CoA [RHEA:32727]
  (5Z,8Z,11Z,14Z)-eicosatetraenoyl-CoA + malonyl-CoA + H(+) = (7Z,10Z,13Z,16Z)-3-oxodocosatetraenoyl-CoA + CO2 + CoA [RHEA:36475]
  (9Z,12Z,15Z)-octadecatrienoyl-CoA + malonyl-CoA + H(+) = (11Z,14Z,17Z)-3-oxoeicosatrienoyl-CoA + CO2 + CoA [RHEA:36523]
  (9Z,12Z)-octadecadienoyl-CoA + malonyl-CoA + H(+) = (11Z,14Z)-3-oxoicosa-11,14-dienoyl-CoA + CO2 + CoA [RHEA:36503]
  (9Z)-octadecenoyl-CoA + malonyl-CoA + H(+) = 3-oxo-(11Z)-eicosenoyl-CoA + CO2 + CoA [RHEA:36511]
  (9Z)-hexadecenoyl-CoA + malonyl-CoA + H(+) = 3-oxo-(11Z)-octadecenoyl-CoA + CO2 + CoA [RHEA:39675]
  (6Z,9Z,12Z)-octadecatrienoyl-CoA + malonyl-CoA + H(+) = 3-oxo-(8Z,11Z,14Z)-eicosatrienoyl-CoA + CO2 + CoA [RHEA:35379]
  (6Z,9Z,12Z,15Z)-octadecatetraenoyl-CoA + malonyl-CoA + H(+) = 3-oxo-(8Z,11Z,14Z,17Z)-eicosatetraenoyl-CoA + CO2 + CoA [RHEA:35391]
  (11Z)-octadecenoyl-CoA + malonyl-CoA + H(+) = 3-oxo-(13Z)-eicosenoyl-CoA + CO2 + CoA [RHEA:39679]
Member: acyl-CoA (8-3)-desaturase (EC 1.14.19.44). Genes: ENSMNEG00000002294.1 (A0A2K6AMV4)
  (8Z,11Z,14Z,17Z)-eicosatetraenoyl-CoA + 2 Fe(II)-[cytochrome b5] + O2 + 2 H(+) = (5Z,8Z,11Z,14Z,17Z)-eicosapentaenoyl-CoA + 2 Fe(III)-[cytochrome b5] + 2 H2O [RHEA:46420]
  (8Z,11Z,14Z)-eicosatrienoyl-CoA + 2 Fe(II)-[cytochrome b5] + O2 + 2 H(+) = (5Z,8Z,11Z,14Z)-eicosatetraenoyl-CoA + 2 Fe(III)-[cytochrome b5] + 2 H2O [RHEA:46424]
  (11E)-octadecenoyl-CoA + 2 Fe(II)-[cytochrome b5] + O2 + 2 H(+) = (5Z,11E)-octadecadienoyl-CoA + 2 Fe(III)-[cytochrome b5] + 2 H2O [RHEA:46060]
Member: acyl-CoA 6-desaturase (EC 1.14.19.3). Genes: ENSMNEG00000038871.1 (A0A2K6D4T4)
  (9Z,12Z)-octadecadienoyl-CoA + 2 Fe(II)-[cytochrome b5] + O2 + 2 H(+) = (6Z,9Z,12Z)-octadecatrienoyl-CoA + 2 Fe(III)-[cytochrome b5] + 2 H2O [RHEA:47140]
  (9Z,12Z,15Z)-octadecatrienoyl-CoA + 2 Fe(II)-[cytochrome b5] + O2 + 2 H(+) = (6Z,9Z,12Z,15Z)-octadecatetraenoyl-CoA + 2 Fe(III)-[cytochrome b5] + 2 H2O [RHEA:47144]
  (11E)-octadecenoyl-CoA + 2 Fe(II)-[cytochrome b5] + O2 + 2 H(+) = (6Z,11E)-octadecadienoyl-CoA + 2 Fe(III)-[cytochrome b5] + 2 H2O [RHEA:46064]
  (9Z,12Z,15Z,18Z,21Z)-tetracosapentaenoyl-CoA + 2 Fe(II)-[cytochrome b5] + O2 + 2 H(+) = (6Z,9Z,12Z,15Z,18Z,21Z)-tetracosahexaenoyl-CoA + 2 Fe(III)-[cytochrome b5] + 2 H2O [RHEA:36999]
  (11Z,14Z,17Z)-eicosatrienoyl-CoA + 2 Fe(II)-[cytochrome b5] + O2 + 2 H(+) = (8Z,11Z,14Z,17Z)-eicosatetraenoyl-CoA + 2 Fe(III)-[cytochrome b5] + 2 H2O [RHEA:39571]
  (11Z,14Z)-eicosadienoyl-CoA + 2 Fe(II)-[cytochrome b5] + O2 + 2 H(+) = (8Z,11Z,14Z)-eicosatrienoyl-CoA + 2 Fe(III)-[cytochrome b5] + 2 H2O [RHEA:39567]
Other members. Genes: ENSMNEG00000030660.1 (A0A2K6BMV0), ENSMNEG00000045543.1 (A0A2K6EDD1)

Pathway: polyunsaturated fatty acid biosynthesis (lipid metabolism) in Macaca nemestrina.
